# Nicotinate and nicotinamide metabolism - Shewanella pealeana
KEGG pathway spl00760
Organism: Shewanella pealeana (Prokaryotes > Bacteria > other Gammaproteobacteria > Shewanella)
Projected from a reference pathway through KEGG orthologs, so not all of it need apply to this organism.
Class: Metabolism > Metabolism of cofactors and vitamins

NAD biosynthesis, aspartate => quinolinate => NAD (module M00115, complete in this genome):
Step 1: L-Aspartate => Iminoaspartate. L-Aspartate + Oxygen <=> Iminoaspartate + Hydrogen peroxide (R00481, EC 1.4.3.16). Catalysed by L-aspartate oxidase: Spea_1030.
Step 2: Iminoaspartate => Quinolinate. Quinolinate + 2 H2O + Orthophosphate <=> Iminoaspartate + Glycerone phosphate (R04292, EC 2.5.1.72). Catalysed by quinolinate synthase: Spea_2243.
Step 3: Quinolinate => Nicotinate D-ribonucleotide. Nicotinate D-ribonucleotide + Diphosphate + CO2 <=> Quinolinate + 5-Phospho-alpha-D-ribose 1-diphosphate (R03348, EC 2.4.2.19). Catalysed by nicotinate-nucleotide pyrophosphorylase (carboxylating): Spea_0415.
Step 4: Nicotinate D-ribonucleotide <=> Deamino-NAD+. ATP + Nicotinate D-ribonucleotide <=> Diphosphate + Deamino-NAD+ (R03005, EC 2.7.7.18). Catalysed by nicotinate-nucleotide adenylyltransferase: Spea_3146.
Step 5: Deamino-NAD+ => NAD+. ATP + Deamino-NAD+ + Ammonia <=> AMP + Diphosphate + NAD+ (R00189, EC 6.3.1.5). Catalysed by NAD+ synthase: Spea_1758.

Further reactions:
* Maleic acid <=> Fumarate (R01087, EC 5.2.1.1). Catalysed by maleate isomerase: Spea_4076.
* Succinate semialdehyde => Succinate. Succinate semialdehyde + NAD+ + H2O <=> Succinate + NADH + H+ (R00713, EC 1.2.1.16). Catalysed by succinate-semialdehyde dehydrogenase / glutarate-semialdehyde dehydrogenase: Spea_0951.
* Succinate semialdehyde => Succinate. Succinate semialdehyde + NADP+ + H2O <=> Succinate + NADPH + H+ (R00714, EC 1.2.1.16, 1.2.1.79). Catalysed by succinate-semialdehyde dehydrogenase / glutarate-semialdehyde dehydrogenase: Spea_0951.
* Nicotinate D-ribonucleotide => Nicotinate D-ribonucleoside. Nicotinate D-ribonucleotide + H2O <=> Nicotinate D-ribonucleoside + Orthophosphate (R03346, EC 3.1.3.5). Catalysed by 5'-nucleotidase: Spea_1300; 5'-nucleotidase: Spea_2581; 5'/3'-nucleotidase: Spea_1190; 5'-nucleotidase / UDP-sugar diphosphatase: Spea_1908.
* Nicotinate D-ribonucleoside <=> Nicotinate. Nicotinate D-ribonucleoside + Orthophosphate <=> Nicotinate + alpha-D-Ribose 1-phosphate + H+ (R02295, EC 2.4.2.1). Catalysed by purine-nucleoside phosphorylase: Spea_1718; purine-nucleoside phosphorylase: Spea_3784, Spea_3045, Spea_0635.
* Deamino-NAD+ => Nicotinate D-ribonucleotide. Deamino-NAD+ + H2O <=> AMP + Nicotinate D-ribonucleotide (R03004, EC 3.6.1.9). Catalysed by nucleoside triphosphate diphosphatase: Spea_1183.
* NAD+ => Nicotinamide D-ribonucleotide. NAD+ + H2O <=> AMP + Nicotinamide D-ribonucleotide (R00103, EC 3.6.1.9). Catalysed by nucleoside triphosphate diphosphatase: Spea_1183.
* Nicotinamide D-ribonucleotide <=> NAD+. ATP + Nicotinamide D-ribonucleotide <=> Diphosphate + NAD+ (R00137, EC 2.7.7.18). Catalysed by nicotinate-nucleotide adenylyltransferase: Spea_3146.
* NAD+ => NADP+. ATP + NAD+ <=> ADP + NADP+ (R00104, EC 2.7.1.23). Catalysed by NAD+ kinase: Spea_2993.
* NAD+ => Nicotinamide. NAD+ + Histone N6-acetyl-L-lysine + H2O <=> Nicotinamide + Histone-L-lysine + O-Acetyl-ADP-ribose + H+ (R10633, EC 2.3.1.286). Catalysed by NAD-dependent protein deacetylase/lipoamidase: Spea_1797.
* NAD+ => Nicotinamide. NAD+ + Protein N6-acetyl-L-lysine + H2O <=> Nicotinamide + Protein lysine + O-Acetyl-ADP-ribose + H+ (R10634, EC 2.3.1.286). Catalysed by NAD-dependent protein deacetylase/lipoamidase: Spea_1797.
* NAD+ <=> NADP+. NADPH + NAD+ + H+ <=> NADP+ + NADH + H+ (R13176, EC 7.1.1.1). Catalysed by proton-translocating NAD(P)+ transhydrogenase subunit alpha: Spea_0651, Spea_0652; proton-translocating NAD(P)+ transhydrogenase subunit beta: Spea_0650.
* Nicotinamide D-ribonucleotide => Nicotinate D-ribonucleotide. Nicotinamide D-ribonucleotide + H2O <=> Nicotinate D-ribonucleotide + Ammonia (R02322, EC 3.5.1.42). Catalysed by nicotinamide-nucleotide amidase: Spea_0223.
* Nicotinamide D-ribonucleotide => Nicotinamide-beta-riboside. Nicotinamide D-ribonucleotide + H2O <=> Nicotinamide-beta-riboside + Orthophosphate (R02323, EC 3.1.3.5). Catalysed by 5'-nucleotidase: Spea_1300; 5'-nucleotidase: Spea_2581; 5'/3'-nucleotidase: Spea_1190; 5'-nucleotidase / UDP-sugar diphosphatase: Spea_1908.
* Nicotinamide-beta-riboside <=> Nicotinamide. Nicotinamide-beta-riboside + Orthophosphate <=> Nicotinamide + alpha-D-Ribose 1-phosphate (R02294, EC 2.4.2.1). Catalysed by purine-nucleoside phosphorylase: Spea_1718; purine-nucleoside phosphorylase: Spea_3784, Spea_3045, Spea_0635.

Modules complete in this genome:
* NAD biosynthesis, aspartate => quinolinate => NAD (M00115)
